Pathway: Homologous recombination - Edaphobacter sp. 12200R-103
KEGG pathway eda03440
Organism: Edaphobacter sp. 12200R-103 (Prokaryotes > Bacteria > Acidobacteriota > Edaphobacter)
Derived from the reference map by orthology, which does not show that the pathway is active here.
Class: Genetic Information Processing > Replication and repair

Genes:
* recJ (GWR55_07950): single-stranded-DNA-specific exonuclease RecJ [K07462; EC 3.1.-.-]
* ssb (GWR55_00330): single-stranded DNA-binding protein [K03111]
* recO (GWR55_05900): DNA repair protein RecO [K03584]
* recR (GWR55_03355): recombination protein RecR [K06187]
* recA (GWR55_10260): recombinase RecA [K03553]
* ruvA (GWR55_13625): Holliday junction branch migration protein RuvA [K03550]
* ruvB (GWR55_12650): Holliday junction branch migration DNA helicase RuvB [K03551; EC 5.6.2.4]
* ruvC (GWR55_07340): crossover junction endodeoxyribonuclease RuvC [K01159; EC 3.1.21.10]
* recG (GWR55_10930): ATP-dependent DNA helicase RecG [K03655; EC 5.6.2.4]
* dnaE (GWR55_04305): DNA polymerase III subunit alpha [K02337; EC 2.7.7.7]
* GWR55_13915: DNA polymerase III subunit beta [K02338; EC 2.7.7.7]
* dnaX (GWR55_03365): DNA polymerase III subunit gamma/tau [K02343; EC 2.7.7.7]
* holA (GWR55_08535): DNA polymerase III subunit delta [K02340; EC 2.7.7.7]
* GWR55_03010: DNA polymerase III subunit delta' [K02341; EC 2.7.7.7]
* priA (GWR55_01960): primosomal protein N' [K04066; EC 5.6.2.4]
